MapMan bin: Carbohydrate metabolism > starch metabolism > granule initiation > initiation factor (PTST2)
Species: Avicennia marina
Database: MapMan bin assignment (PLAZA 5.0)
Identifier: 3.2.1.1
Parent bin: Carbohydrate metabolism > starch metabolism > granule initiation

Genes assigned to this bin (2):
- MSTRG.666
- MSTRG.7832
